Alternate Carbon Metabolism in Mycobacterium holsaticum M7
Subsystem of EMBL GEMs Mycobacterium holsaticum M7, a genome-scale metabolic model of Mycobacterium holsaticum M7. It holds 76 reactions and 97 genes.
The model file names no subsystems; reactions are grouped by the subsystem or pathway that their identifiers have in BiGG, VMH, KEGG or MetaCyc, so a group may be only a fragment of its pathway.

reaction | equation | compartment | EC | gene rule | PMID
3HCINNMH: 3-hydroxycinnamate hydroxylase | 3-hydroxycinnamic acid + H+ + Nicotinamide adenine dinucleotide - reduced + O2 → 2,3-dihydroxicinnamic acid + H2O + Nicotinamide adenine dinucleotide | cytosol | 1.14.13.127 | WP_069407528.1 | -
DHCINDO: 2,3-dihydroxycinnamate 1,2-dioxygenase | 2,3-dihydroxicinnamic acid + O2 → H+ + 2-hydroxy-6-ketononatrienedioate | cytosol | 1.13.11.16 | WP_069408201.1 | -
HKNTDH: 2-hydroxy-6-ketononotrienedioate hydrolase | H2O + 2-hydroxy-6-ketononatrienedioate → Fumarate + H+ + 2-Oxopent-4-enoate | cytosol | 3.7.1.14 | WP_069407127.1 | -
OP4ENH: 2-oxopent-4-enoate hydratase | H2O + 2-Oxopent-4-enoate → 4-Hydroxy-2-oxopentanoate | cytosol | 4.2.1.80 | WP_069404986.1 or WP_069406056.1 or WP_084223509.1 | -
HOPNTAL: 4-hydroxy-2-oxopentanoate aldolase | 4-Hydroxy-2-oxopentanoate → Acetaldehyde + Pyruvate | cytosol | 4.1.3.39 | WP_069407580.1 or WP_084223070.1 | -
ALDD2x: Aldehyde dehydrogenase (acetaldehyde, NAD) | Acetaldehyde + H2O + Nicotinamide adenine dinucleotide → Acetate + 2 H+ + Nicotinamide adenine dinucleotide - reduced | cytosol | 1.2.1.5 | WP_069404674.1 or WP_069404741.1 or WP_069405042.1 or WP_069405164.1 or (WP_069403779.1 and WP_069405307.1) | -
ALDD2y: Aldehyde dehydrogenase (acetaldehyde, NADP) | Acetaldehyde + H2O + Nicotinamide adenine dinucleotide phosphate → Acetate + 2 H+ + Nicotinamide adenine dinucleotide phosphate - reduced | cytosol | 1.2.1.5 | WP_069404674.1 | -
MCITL2: Methylisocitrate lyase | Methylisocitrate ⇌ Pyruvate + Succinate | cytosol | 4.1.3.30 | WP_069407777.1 | -
3HPPPNH: 3-(3-hydroxy-phenyl)propionate hydroxylase | 3-(3-hydroxy-phenyl)propionate + H+ + Nicotinamide adenine dinucleotide - reduced + O2 → 3-(2,3-Dihydroxyphenyl)propanoate + H2O + Nicotinamide adenine dinucleotide | cytosol | 1.14.13.127 | WP_069407528.1 | -
HPPPNDO: 2,3-dihydroxypheylpropionate 1,2-dioxygenase | 3-(2,3-Dihydroxyphenyl)propanoate + O2 → H+ + 2-Hydroxy-6-oxonona-2,4-diene-1,9-dioate | cytosol | 1.13.11.16 | WP_069408201.1 | -
HKNDDH: 2-hydroxy-6-ketonona-2,4-dienedioic acid hydrolase | H2O + 2-Hydroxy-6-oxonona-2,4-diene-1,9-dioate → H+ + 2-Oxopent-4-enoate + Succinate | cytosol | 3.7.1.14 | WP_069407127.1 | -
5DGLCNR: 5-dehydro-D-gluconate reductase | 5-Dehydro-D-gluconate + H+ + Nicotinamide adenine dinucleotide phosphate - reduced ⇌ D-Gluconate + Nicotinamide adenine dinucleotide phosphate | cytosol | 1.1.1.69 | WP_069405558.1 or WP_084223773.1 | -
GNK: Gluconokinase | ATP + D-Gluconate → 6-Phospho-D-gluconate + ADP + H+ | cytosol | 2.7.1.12 | WP_069404180.1 | -
ALCD1: Alcohol dehydrogenase (methanol) | Methanol + Nicotinamide adenine dinucleotide ⇌ Formaldehyde + H+ + Nicotinamide adenine dinucleotide - reduced | cytosol | 1.1.1.244 | WP_069404952.1 | -
ALCD19: Alcohol dehydrogenase (glycerol) | D-Glyceraldehyde + H+ + Nicotinamide adenine dinucleotide - reduced ⇌ Glycerol + Nicotinamide adenine dinucleotide | cytosol | 1.1.1.72 | WP_069403403.1 or WP_069405314.1 or WP_069406152.1 | -
GLYK: Glycerol kinase | ATP + Glycerol → ADP + Glycerol 3-phosphate + H+ | cytosol | 2.7.1.30 | WP_069407418.1 | -
ALDD19xr: Aldehyde dehydrogenase (phenylacetaldehyde, NAD) | H2O + Nicotinamide adenine dinucleotide + Phenylacetaldehyde ⇌ 2 H+ + Nicotinamide adenine dinucleotide - reduced + Phenylacetic acid | cytosol | 1.2.1.5 | WP_069405042.1 or WP_069406013.1 | -
ALDD3y: Aldehyde dehydrogenase (propanal, NADP) | H2O + Nicotinamide adenine dinucleotide phosphate + Propanal → 2 H+ + Nicotinamide adenine dinucleotide phosphate - reduced + Propionate (n-C3:0) | cytosol | - | WP_069404674.1 | -
ACCOAL: Acetate-CoA ligase (ADP-forming) | ATP + Coenzyme A + Propionate (n-C3:0) → ADP + Phosphate + Propanoyl-CoA | cytosol | 6.2.1.13 | WP_069407660.1 | -
MCITS: 2-methylcitrate synthase | H2O + Oxaloacetate + Propanoyl-CoA → 2-Methylcitrate + Coenzyme A + H+ | cytosol | 2.3.3.5 | - | -
ALDD4: Aldehyde dehydrogenase (butanal, NAD) | Butanal + H2O + Nicotinamide adenine dinucleotide → Butyrate (n-C4:0) + 2 H+ + Nicotinamide adenine dinucleotide - reduced | cytosol | - | WP_069405042.1 | -
BUTAFDOR: Butyraldehyde:ferredoxin oxidoreductase | Butanal + H2O + Ferredoxin (oxidized form 4:2) ⇌ Butyrate (n-C4:0) + 3 H+ + Ferredoxin (reduced form 4:2) | cytosol | - | - | -
ARGDr: Arginine deiminase | L-Arginine + H2O → L-Citrulline + Ammonium | cytosol | 3.5.3.6 | WP_069405480.1 | -
CDGUNPD: 3,5-cyclic-nucleotide phosphodiesterase | H2O + Cyclic diguanosine monophosphate → H+ + 5-Phosphoguanylyl(3->5)guanosine | cytosol | - | WP_069404174.1 or WP_069405317.1 or WP_069406671.1 or WP_069407867.1 | -
G6PDA: Glucosamine-6-phosphate deaminase | D-Glucosamine 6-phosphate + H2O → D-Fructose 6-phosphate + Ammonium | cytosol | 3.5.99.6 | - | -
MAN6PI: Mannose-6-phosphate isomerase | D-Mannose 6-phosphate ⇌ D-Fructose 6-phosphate | cytosol | 5.3.1.8 | WP_069403262.1 or WP_069406571.1 | -
GLCRD: Glucarate dehydratase | D-Glucarate → 5-Dehydro-4-deoxy-D-glucarate + H2O | cytosol | 4.2.1.40 | - | -
GLCRAL: 5-dehydro-4-deoxyglucarate aldolase | 5-Dehydro-4-deoxy-D-glucarate → 2-Hydroxy-3-oxopropanoate + Pyruvate | cytosol | 4.1.2.20 | WP_069407840.1 | -
TRSARr: Tartronate semialdehyde reductase | 2-Hydroxy-3-oxopropanoate + H+ + Nicotinamide adenine dinucleotide - reduced ⇌ (R)-Glycerate + Nicotinamide adenine dinucleotide | cytosol | 1.1.1.60 | WP_069405064.1 or WP_069407452.1 | -
GUI1: Glucuronate isomerase (D-glucuronate) | D-Glucuronate ⇌ D-Fructuronate | cytosol | 5.3.1.12 | - | -
MANAO: Mannonate oxidoreductase | D-Mannonate + Nicotinamide adenine dinucleotide ⇌ D-Fructuronate + H+ + Nicotinamide adenine dinucleotide - reduced | cytosol | 1.1.1.57 | WP_069404124.1 | -
HEX7: Hexokinase (D-fructose:ATP) | ATP + D-Fructose → ADP + D-Fructose 6-phosphate + H+ | cytosol | 2.7.1.4 | WP_069404125.1 | -
HPYRRx: Hydroxypyruvate reductase (NADH) | H+ + Hydroxypyruvate + Nicotinamide adenine dinucleotide - reduced → (R)-Glycerate + Nicotinamide adenine dinucleotide | cytosol | 1.1.1.81 | WP_069407838.1 | -
IDOND: L-idonate 5-dehydrogenase | 5-Dehydro-D-gluconate + H+ + Nicotinamide adenine dinucleotide - reduced ⇌ L-Idonate + Nicotinamide adenine dinucleotide | cytosol | 1.1.1.366 | WP_069405606.1 | -
IDOND2: L-indonate 5-dehydrogenase (NADP) | 5-Dehydro-D-gluconate + H+ + Nicotinamide adenine dinucleotide phosphate - reduced → L-Idonate + Nicotinamide adenine dinucleotide phosphate | cytosol | 1.1.1.264 | WP_069405606.1 | -
LCADi: Lactaldehyde dehydrogenase | H2O + L-Lactaldehyde + Nicotinamide adenine dinucleotide → 2 H+ + L-Lactate + Nicotinamide adenine dinucleotide - reduced | cytosol | 1.2.1.22 | WP_069403403.1 or WP_069404674.1 or WP_069405042.1 or WP_069406619.1 | -
LCARS: Lacaldehyde reductase (S-propane-1,2-diol forming) | H+ + L-Lactaldehyde + Nicotinamide adenine dinucleotide - reduced ⇌ (S)-Propane-1,2-diol + Nicotinamide adenine dinucleotide | cytosol | 1.1.1.77 | WP_069407865.1 | -
MALDDH: Malate decarboxylating oxidoreductase (decarboxylating) | D-Malate + Nicotinamide adenine dinucleotide → CO2 + Nicotinamide adenine dinucleotide - reduced + Pyruvate | cytosol | 1.1.1.83 | WP_069404654.1 | -
MMM2: Methylmalonyl-CoA mutase | Succinyl-CoA → (R)-Methylmalonyl-CoA | cytosol | 5.4.99.2 | (WP_069403609.1 and WP_069403610.1) or (WP_069406744.1 and WP_069406745.1) | -
MME: Methylmalonyl-CoA epimerase | (R)-Methylmalonyl-CoA ⇌ (S)-Methylmalonyl-CoA | cytosol | 5.1.99.1 | WP_069404307.1 or WP_069405755.1 | -
MNNH: D-mannonate hydrolyase | D-Mannonate → 2-Dehydro-3-deoxy-D-gluconate + H2O | cytosol | 4.2.1.8 | - | -
PACCOAE: Ring 1,2-phenylacetyl-CoA epoxidase (NADPH) | H+ + Nicotinamide adenine dinucleotide phosphate - reduced + O2 + Phenylacetyl-CoA → H2O + Nicotinamide adenine dinucleotide phosphate + Ring 1,2-epoxyphenylacetyl-CoA | cytosol | - | WP_069403290.1 and WP_069403291.1 and WP_069403292.1 and WP_084222876.1 and WP_084222877.1 | -
REPHACCOAI: Ring 1,2-epoxyphenylacetyl-CoA isomerase (oxepin-CoA forming) | Ring 1,2-epoxyphenylacetyl-CoA ⇌ 2-oxepin-2(3H)-ylideneacetyl-CoA | cytosol | - | WP_069404329.1 or WP_069407915.1 | -
OXCOAHDH: Oxepin-CoA hydrolase/ 3-oxo-5,6-dehydrosuberyl-CoA semialdehyde dehydrogenase (NADP+) | 2-oxepin-2(3H)-ylideneacetyl-CoA + 2 H2O + Nicotinamide adenine dinucleotide phosphate → 3-oxo-5,6-dehydrosuberyl-CoA + 2 H+ + Nicotinamide adenine dinucleotide phosphate - reduced | cytosol | - | WP_069403295.1 | -
OXDHCOAT: 3-oxo-5,6-dehydrosuberyl-CoA thiolase | 3-oxo-5,6-dehydrosuberyl-CoA + Coenzyme A → 2,3-dehydroadipyl-CoA + Acetyl-CoA | cytosol | 2.3.1.223 | (WP_069404329.1 and WP_069407187.1) or (WP_069407187.1 and WP_069407915.1) | -
DHACOAH: 2,3-dehydroadipyl-CoA hydratase | 2,3-dehydroadipyl-CoA + H2O ⇌ (3S)-3-Hydroxyadipyl-CoA | cytosol | 4.2.1.17 | WP_069406206.1 | -
HADPCOADH3: 3-hydroxyadipyl-CoA dehydrogenase (NAD+) | (3S)-3-Hydroxyadipyl-CoA + Nicotinamide adenine dinucleotide ⇌ H+ + Nicotinamide adenine dinucleotide - reduced + 3-Oxoadipyl-CoA | cytosol | 1.1.1.35 | WP_069404941.1 | -
PGLYCP: Phosphoglycolate phosphatase | 2-Phosphoglycolate + H2O → Glycolate + Phosphate | cytosol | 3.1.3.18 | WP_069404345.1 or WP_084222949.1 or WP_084223130.1 | -
GLYCTO2: Glycolate oxidase | Glycolate + Ubiquinone-8 → Glyoxylate + Ubiquinol-8 | cytosol | - | WP_069405195.1 | -
GLYCTO3: Glycolate oxidase | Glycolate + Menaquinone 8 → Glyoxylate + Menaquinol 8 | cytosol | - | WP_069405195.1 | -
GLYCTO4: Glycolate oxidase | 2-Demethylmenaquinone 8 + Glycolate → 2-Demethylmenaquinol 8 + Glyoxylate | cytosol | - | WP_069405195.1 | -
PMANM: Phosphomannomutase | D-Mannose 1-phosphate ⇌ D-Mannose 6-phosphate | cytosol | 5.4.2.8 | WP_069403797.1 or WP_069406569.1 or WP_069407983.1 | -
MN6PP: Mannose 6-phosphate phosphatase | H2O + D-Mannose 6-phosphate → D-Mannose + Phosphate | cytosol | - | WP_069406843.1 | -
HEX4: Hexokinase (D-mannose:ATP) | ATP + D-Mannose → ADP + H+ + D-Mannose 6-phosphate | cytosol | 2.7.1.7 | - | -
PPM2: Phosphopentomutase 2 (deoxyribose) | 2-Deoxy-D-ribose 1-phosphate ⇌ 2-Deoxy-D-ribose 5-phosphate | cytosol | 5.4.2.7 | - | -
DRPA: Deoxyribose-phosphate aldolase | 2-Deoxy-D-ribose 5-phosphate → Acetaldehyde + Glyceraldehyde 3-phosphate | cytosol | 4.1.2.4 | WP_069404686.1 | -
PPPNDO: Phenylpropanoate Dioxygenase | H+ + Nicotinamide adenine dinucleotide - reduced + O2 + Phenylpropanoate → Cis-3-(3-carboxyethyl)-3,5-cyclohexadiene-1,2-diol + Nicotinamide adenine dinucleotide | cytosol | 1.14.12.19 | WP_064928186.1 and WP_069403322.1 and WP_069405875.1 and WP_069407126.1 | -
DHPPD: 2,3-dihydroxyphenylpropionate dehydrogenase | Cis-3-(3-carboxyethyl)-3,5-cyclohexadiene-1,2-diol + Nicotinamide adenine dinucleotide → 3-(2,3-Dihydroxyphenyl)propanoate + H+ + Nicotinamide adenine dinucleotide - reduced | cytosol | 1.3.1.87 | WP_069407129.1 | -
RBK: Ribokinase | ATP + D-Ribose → ADP + H+ + Alpha-D-Ribose 5-phosphate | cytosol | 2.7.1.15 | WP_069407701.1 | -
TAUDO: Taurine dioxygenase | 2-Oxoglutarate + O2 + Taurine → Aminoacetaldehyde + CO2 + H+ + Sulfite + Succinate | cytosol | 1.14.11.17 | WP_069408051.1 or WP_069408128.1 | -
UDPG4E: UDPglucose 4-epimerase | UDPglucose ⇌ UDPgalactose | cytosol | 5.1.3.2 | WP_069403706.1 or WP_069404822.1 or WP_069405420.1 or WP_069406799.1 or WP_069408154.1 or WP_084223799.1 | -
XYLI1: Xylose isomerase | D-Xylose ⇌ D-Xylulose | cytosol | 5.3.1.5 | - | -
XYLK: Xylulokinase | ATP + D-Xylulose → ADP + H+ + D-Xylulose 5-phosphate | cytosol | 2.7.1.17 | WP_069404176.1 or WP_069405594.1 | -
AMALT1: Amylomaltase (maltotriose) | Maltose + Maltotriose → D-Glucose + Maltotetraose | cytosol | 2.4.1.25 | WP_069406911.1 | -
AMALT2: Amylomaltase (maltotetraose) | Maltose + Maltotetraose → D-Glucose + Maltopentaose | cytosol | 2.4.1.25 | WP_069406911.1 | -
AMALT3: Amylomaltase (maltopentaose) | Maltose + Maltopentaose → D-Glucose + Maltohexaose | cytosol | 2.4.1.25 | WP_069406911.1 | -
AMALT4: Amylomaltase (maltohexaose) | Maltose + Maltohexaose → D-Glucose + Maltoheptaose | cytosol | 2.4.1.25 | WP_069406911.1 | -
MLTP1: Maltodextrin phosphorylase (maltopentaose) | Maltopentaose + Phosphate ⇌ D-Glucose 1-phosphate + Maltotetraose | cytosol | 2.4.1.1 | - | -
PGMT: Phosphoglucomutase | D-Glucose 1-phosphate ⇌ D-Glucose 6-phosphate | cytosol | 5.4.2.5 | WP_069406672.1 or WP_069406901.1 | -
TRE6PS: Alpha,alpha-trehalose-phosphate synthase (UDP-forming) | D-Glucose 6-phosphate + UDPglucose → H+ + Alpha,alpha'-Trehalose 6-phosphate + UDP | cytosol | 2.4.1.15 | WP_069404434.1 | -
TRE6PP: Trehalose-phosphatase | H2O + Alpha,alpha'-Trehalose 6-phosphate → Phosphate + Trehalose | cytosol | 3.1.3.12 | WP_069407713.1 and WP_084223495.1 | -
MTI: Maltose trehalose isomerase | Trehalose ⇌ Maltose | cytosol | 5.4.99.16 | WP_069405141.1 or WP_069405142.1 | -
MLTG2: Maltodextrin glucosidase (maltotetraose) | H2O + Maltotetraose → D-Glucose + Maltotriose | cytosol | - | WP_069405881.1 | -
MLTG1: Maltodextrin glucosidase (maltotriose) | H2O + Maltotriose → D-Glucose + Maltose | cytosol | 3.2.1.20 | WP_069405881.1 | -
FORCT: Formyl-CoA Transferase | Formyl-CoA + Oxalate ⇌ Formate + Oxalyl-CoA | cytosol | 2.8.3.16 | WP_069403463.1 or WP_069406523.1 or WP_069406726.1 | -
OXCDC: Oxalyl-CoA decarboxylase | H+ + Oxalyl-CoA → CO2 + Formyl-CoA | cytosol | 4.1.1.8 | WP_069404143.1 | -